Pathway: Ether lipid metabolism - Streptomyces roseicoloratus
KEGG pathway sroc00565
Organism: Streptomyces roseicoloratus (Prokaryotes > Bacteria > Actinomycetota > Streptomyces)
Genes are placed on KEGG's reference pathway by orthology. The organism may not use every step.
Class: Metabolism > Lipid metabolism

## Reactions
  O-1-Alk-1-enyl-2-acyl-sn-glycero-3-phosphoethanolamine => 1-Alkenyl-2-acylglycerol. O-1-Alk-1-enyl-2-acyl-sn-glycero-3-phosphoethanolamine + H2O <=> 1-Alkenyl-2-acylglycerol + Ethanolamine phosphate (R07381, EC 3.1.4.3). Catalysed by phospholipase C: RGF97_23645.
  Acylglycerone phosphate => O-Alkylglycerone phosphate. Acylglycerone phosphate + Long-chain alcohol <=> O-Alkylglycerone phosphate + Long-chain acid anion (R04311, EC 2.5.1.26). Catalysed by alkyldihydroxyacetonephosphate synthase: RGF97_00950, RGF97_02045.
